# Cell cycle organisation > organelle division > plastid division > peptidoglycan system > GlcNAc:UDP-N-acetylmuramic acid pentapeptide-PP-undecaprenol formation

Organism: Schrenkiella parvula
Source: MapMan bin assignment (PLAZA 5.0)

Cell cycle organisation > organelle division > plastid division > peptidoglycan system > GlcNAc:UDP-N-acetylmuramic acid pentapeptide-PP-undecaprenol formation > enzyme MraY (1):
Sp7g15790

Cell cycle organisation > organelle division > plastid division > peptidoglycan system > GlcNAc:UDP-N-acetylmuramic acid pentapeptide-PP-undecaprenol formation > enzyme MurG (1):
Sp5g28930

Identifier: 13.6.1.8.3
Parent bin: Cell cycle organisation > organelle division > plastid division > peptidoglycan system
Child terms with annotated genes: Cell cycle organisation > organelle division > plastid division > peptidoglycan system > GlcNAc:UDP-N-acetylmuramic acid pentapeptide-PP-undecaprenol formation > enzyme MraY (1); Cell cycle organisation > organelle division > plastid division > peptidoglycan system > GlcNAc:UDP-N-acetylmuramic acid pentapeptide-PP-undecaprenol formation > enzyme MurG (1)
